Glyoxylate and dicarboxylate metabolism in Anaerostipes hadrus ERR2221197
Subsystem of AGORA2 Anaerostipes hadrus ERR2221197, a genome-scale metabolic model of Anaerostipes hadrus ERR2221197, version 2.01. It holds 8 reactions and 6 genes.

reaction | equation | compartment | EC | gene rule | PMID
lacaldehyde reductase (S-propane-1,2-diol forming) | H+ + (S)-lactaldehyde + NADH ⇌ (S)-propane-1,2-diol + NAD+ | cytosol | 1.1.1.77 | ERR2221197.contigs.RAST.CDS.2101 | -
Phosphoglycolate Phosphatase | 2-phosphonatoglycolate(3-) + H2O → glycolate + phosphate | cytosol | 3.1.3.18 | ERR2221197.contigs.RAST.CDS.626 | -
Glycolate oxidase | glycolate + O2 → glyoxylate + Hydrogen peroxide | cytosol | 1.1.3.15 | ERR2221197.contigs.RAST.CDS.599 and unknown gene | -
Glyoxylate Oxidase | glyoxylate + H2O + NAD+ → 2 H+ + NADH + oxalate(2-) | cytosol | - | ERR2221197.contigs.RAST.CDS.1804 | -
Glycolate oxidase | glycolate + Ubiquinone-8 → glyoxylate + Ubiquinol-8 | cytosol | 1.1.3.15 | unknown genes and ERR2221197.contigs.RAST.CDS.599 | -
Glycolate oxidase | glycolate + Menaquinone 8 → glyoxylate + Menaquinol 8 | cytosol | 1.1.3.15 | unknown genes and ERR2221197.contigs.RAST.CDS.599 | -
Glycolate oxidase | 2-Demethylmenaquinone 8 + glycolate → 2-Demethylmenaquinol 8 + glyoxylate | cytosol | 1.1.3.15 | ERR2221197.contigs.RAST.CDS.599 and unknown genes | -
L(+)-tartrate dehydratase | L-tartrate → H2O + Oxaloacetate | cytosol | 4.2.1.32 | ERR2221197.contigs.RAST.CDS.324 or ERR2221197.contigs.RAST.CDS.323 | -